# Cucsa.234310 targets

Organism: Cucumis sativus
Source: PlantRegMap
Method: promoter scan with the factor's binding motif, no further support

Genes with the motif in their promoter (664):
Cucsa.001310 Cucsa.002560 Cucsa.002950 Cucsa.005180 Cucsa.007350 Cucsa.009130 Cucsa.011510 Cucsa.011760 Cucsa.012470 Cucsa.012540 Cucsa.012610 Cucsa.015150 Cucsa.017360 Cucsa.017470 Cucsa.018220 Cucsa.019590 Cucsa.021660 Cucsa.022170 Cucsa.022900 Cucsa.022930 Cucsa.023230 Cucsa.023990 Cucsa.024040 Cucsa.025180 Cucsa.025340
Cucsa.026460 Cucsa.026850 Cucsa.026880 Cucsa.027670 Cucsa.031380 Cucsa.031390 Cucsa.031510 Cucsa.031690 Cucsa.031890 Cucsa.032050 Cucsa.032190 Cucsa.032230 Cucsa.032290 Cucsa.033080 Cucsa.033160 Cucsa.033640 Cucsa.038550 Cucsa.040340 Cucsa.040350 Cucsa.041610 Cucsa.041810 Cucsa.043240 Cucsa.043670 Cucsa.043780 Cucsa.044110
Cucsa.044590 Cucsa.045380 Cucsa.045470 Cucsa.046160 Cucsa.046340 Cucsa.046650 Cucsa.046760 Cucsa.047120 Cucsa.047190 Cucsa.047530 Cucsa.047580 Cucsa.047980 Cucsa.048010 Cucsa.048710 Cucsa.048830 Cucsa.049830 Cucsa.050080 Cucsa.050140 Cucsa.050870 Cucsa.051200 Cucsa.051210 Cucsa.053960 Cucsa.054140 Cucsa.054270 Cucsa.056560
Cucsa.058790 Cucsa.059030 Cucsa.059360 Cucsa.059800 Cucsa.059840 Cucsa.059970 Cucsa.062000 Cucsa.062050 Cucsa.062060 Cucsa.062070 Cucsa.062120 Cucsa.064410 Cucsa.065320 Cucsa.066060 Cucsa.066190 Cucsa.066500 Cucsa.066670 Cucsa.066830 Cucsa.066930 Cucsa.067540 Cucsa.068280 Cucsa.069410 Cucsa.072930 Cucsa.072960 Cucsa.073120
Cucsa.073280 Cucsa.074410 Cucsa.074820 Cucsa.075400 Cucsa.075540 Cucsa.075760 Cucsa.075850 Cucsa.076040 Cucsa.076190 Cucsa.076210 Cucsa.076290 Cucsa.077040 Cucsa.077290 Cucsa.078130 Cucsa.078310 Cucsa.078550 Cucsa.078830 Cucsa.079320 Cucsa.079370 Cucsa.081980 Cucsa.083460 Cucsa.083520 Cucsa.083630 Cucsa.084000 Cucsa.084390
Cucsa.084880 Cucsa.084950 Cucsa.085270 Cucsa.085620 Cucsa.085700 Cucsa.085960 Cucsa.086400 Cucsa.086850 Cucsa.087480 Cucsa.087640 Cucsa.087750 Cucsa.087870 Cucsa.088030 Cucsa.088990 Cucsa.089340 Cucsa.089740 Cucsa.089780 Cucsa.089810 Cucsa.090300 Cucsa.090510 Cucsa.091100 Cucsa.091550 Cucsa.091660 Cucsa.091900 Cucsa.092340
Cucsa.092520 Cucsa.093430.1 Cucsa.094520 Cucsa.094570 Cucsa.094730 Cucsa.095130 Cucsa.095790 Cucsa.096260 Cucsa.096290 Cucsa.096400 Cucsa.096640 Cucsa.097220 Cucsa.097470 Cucsa.097480 Cucsa.097490 Cucsa.097510 Cucsa.097760 Cucsa.098290 Cucsa.098300 Cucsa.098480 Cucsa.098880 Cucsa.098890 Cucsa.099970 Cucsa.100110 Cucsa.100480
Cucsa.101310 Cucsa.101380 Cucsa.101860 Cucsa.102240 Cucsa.102310 Cucsa.102650 Cucsa.103270 Cucsa.103350 Cucsa.103400 Cucsa.103500 Cucsa.103790 Cucsa.103810 Cucsa.103910 Cucsa.104270 Cucsa.104670 Cucsa.105200 Cucsa.105620 Cucsa.105700 Cucsa.105850 Cucsa.105870 Cucsa.105890 Cucsa.105970 Cucsa.106040 Cucsa.106170 Cucsa.106570
Cucsa.106950 Cucsa.107290 Cucsa.107630 Cucsa.107920 Cucsa.108420 Cucsa.109800 Cucsa.111140 Cucsa.111830 Cucsa.112130 Cucsa.112230 Cucsa.112590 Cucsa.112770 Cucsa.113740 Cucsa.114870 Cucsa.114890 Cucsa.115620 Cucsa.116420 Cucsa.116870 Cucsa.117850 Cucsa.118310 Cucsa.118390 Cucsa.118410 Cucsa.118790 Cucsa.118880 Cucsa.119000
Cucsa.119060 Cucsa.119070 Cucsa.119140 Cucsa.119180 Cucsa.119600 Cucsa.119940 Cucsa.120950 Cucsa.122000 Cucsa.122100 Cucsa.122240 Cucsa.123060 Cucsa.123390 Cucsa.123440 Cucsa.124200 Cucsa.124280 Cucsa.124470 Cucsa.124510 Cucsa.125350 Cucsa.125490 Cucsa.126360 Cucsa.126590 Cucsa.126620 Cucsa.126870 Cucsa.127890 Cucsa.128150
Cucsa.129000 Cucsa.129080 Cucsa.129330 Cucsa.130540 Cucsa.132080 Cucsa.132190 Cucsa.132290 Cucsa.133050 Cucsa.133670 Cucsa.134330 Cucsa.134350 Cucsa.135200 Cucsa.135580 Cucsa.135840 Cucsa.135860 Cucsa.135980 Cucsa.136070 Cucsa.136160 Cucsa.136290 Cucsa.136460 Cucsa.137540 Cucsa.137590 Cucsa.137750 Cucsa.138790 Cucsa.138810
Cucsa.139360 Cucsa.140310 Cucsa.140700 Cucsa.141650 Cucsa.141780 Cucsa.141980 Cucsa.143170 Cucsa.143230 Cucsa.143380 Cucsa.143470 Cucsa.143780 Cucsa.143940 Cucsa.144200 Cucsa.145060 Cucsa.145320 Cucsa.146850 Cucsa.147690 Cucsa.147940 Cucsa.147950 Cucsa.148340 Cucsa.148640 Cucsa.149130 Cucsa.149230 Cucsa.149770 Cucsa.151390
Cucsa.151850 Cucsa.153350 Cucsa.155410 Cucsa.156290 Cucsa.157170 Cucsa.157220 Cucsa.157230 Cucsa.157470 Cucsa.157760 Cucsa.158220 Cucsa.158230 Cucsa.158240 Cucsa.158480 Cucsa.158740 Cucsa.158950 Cucsa.159620 Cucsa.160050 Cucsa.160810 Cucsa.161260 Cucsa.161730 Cucsa.161820 Cucsa.162370 Cucsa.162430 Cucsa.162600 Cucsa.162670
Cucsa.162920 Cucsa.163150 Cucsa.163180 Cucsa.163600 Cucsa.163730 Cucsa.164740 Cucsa.164760 Cucsa.165120 Cucsa.165500 Cucsa.165640 Cucsa.165830 Cucsa.166190 Cucsa.166220 Cucsa.166780 Cucsa.168280 Cucsa.168320 Cucsa.169550 Cucsa.172240 Cucsa.172290 Cucsa.174510 Cucsa.175310 Cucsa.175380 Cucsa.175530 Cucsa.175930 Cucsa.176260
Cucsa.176950 Cucsa.177330 Cucsa.177530 Cucsa.177600 Cucsa.177690 Cucsa.178560 Cucsa.178770 Cucsa.179660 Cucsa.179920 Cucsa.180410 Cucsa.180670 Cucsa.181930 Cucsa.183650 Cucsa.184260 Cucsa.184940 Cucsa.185160 Cucsa.185340 Cucsa.185360 Cucsa.185380 Cucsa.188130 Cucsa.192490 Cucsa.193200 Cucsa.193330 Cucsa.193380 Cucsa.195060
Cucsa.197100 Cucsa.197360 Cucsa.197620 Cucsa.198660 Cucsa.198700 Cucsa.200060 Cucsa.200660 Cucsa.201360 Cucsa.201480 Cucsa.201970 Cucsa.202070 Cucsa.202100 Cucsa.202550 Cucsa.205130 Cucsa.205410 Cucsa.205570 Cucsa.206840 Cucsa.207030 Cucsa.207290 Cucsa.207640 Cucsa.210180 Cucsa.212350 Cucsa.212860 Cucsa.213150 Cucsa.217810
Cucsa.217880 Cucsa.217920 Cucsa.218010 Cucsa.218110 Cucsa.218440 Cucsa.218510 Cucsa.218800 Cucsa.219070 Cucsa.219210 Cucsa.219290 Cucsa.219300 Cucsa.219630 Cucsa.219750 Cucsa.219860 Cucsa.219970 Cucsa.220050 Cucsa.222620 Cucsa.224250 Cucsa.226890 Cucsa.228000 Cucsa.228060.1 Cucsa.228340 Cucsa.232210 Cucsa.237050 Cucsa.237170
Cucsa.237570 Cucsa.238400 Cucsa.238500 Cucsa.239660 Cucsa.240470 Cucsa.240680 Cucsa.241510 Cucsa.242110 Cucsa.242200 Cucsa.242340 Cucsa.244350 Cucsa.244660 Cucsa.245410 Cucsa.245850 Cucsa.247280 Cucsa.248280 Cucsa.248950 Cucsa.248990 Cucsa.249940 Cucsa.249950 Cucsa.250400 Cucsa.250460 Cucsa.251090 Cucsa.251210 Cucsa.251320
Cucsa.251350 Cucsa.251690 Cucsa.252000 Cucsa.252140 Cucsa.252500 Cucsa.252840 Cucsa.253530 Cucsa.254260 Cucsa.255700 Cucsa.255770 Cucsa.256060 Cucsa.256550 Cucsa.256850 Cucsa.257200 Cucsa.257560 Cucsa.258140 Cucsa.258530 Cucsa.259140 Cucsa.259280 Cucsa.259960 Cucsa.259970 Cucsa.261210 Cucsa.261740 Cucsa.264020 Cucsa.264790
Cucsa.265700 Cucsa.265870 Cucsa.266020 Cucsa.266080 Cucsa.266110 Cucsa.271440 Cucsa.271830 Cucsa.272150 Cucsa.272410 Cucsa.273130 Cucsa.273650 Cucsa.273820 Cucsa.273850 Cucsa.274800 Cucsa.275530 Cucsa.277220 Cucsa.278250 Cucsa.278470 Cucsa.279500 Cucsa.280210 Cucsa.280260 Cucsa.280440 Cucsa.280620 Cucsa.281990 Cucsa.282060
Cucsa.282080 Cucsa.282900 Cucsa.283400 Cucsa.283430 Cucsa.283490 Cucsa.283580 Cucsa.284390 Cucsa.284780 Cucsa.284890 Cucsa.284910 Cucsa.284940 Cucsa.285310 Cucsa.285390 Cucsa.285550 Cucsa.285690 Cucsa.286340 Cucsa.288960 Cucsa.289070 Cucsa.291650 Cucsa.292620 Cucsa.292830 Cucsa.295120 Cucsa.296080 Cucsa.296310 Cucsa.296910
Cucsa.300540 Cucsa.301780 Cucsa.301810 Cucsa.302040 Cucsa.302530 Cucsa.303680 Cucsa.303710 Cucsa.303730 Cucsa.304010 Cucsa.304260 Cucsa.306020 Cucsa.306460 Cucsa.306560 Cucsa.306860 Cucsa.306930 Cucsa.306980 Cucsa.307220 Cucsa.307530 Cucsa.308400 Cucsa.309390 Cucsa.310490 Cucsa.311510 Cucsa.311660 Cucsa.311880 Cucsa.312180
Cucsa.312210 Cucsa.312260 Cucsa.312310 Cucsa.312620 Cucsa.313000 Cucsa.313130 Cucsa.313600 Cucsa.317890 Cucsa.318520 Cucsa.320610 Cucsa.320920 Cucsa.322920 Cucsa.323320 Cucsa.327200 Cucsa.328120 Cucsa.328150 Cucsa.330080 Cucsa.330530 Cucsa.332000 Cucsa.332310 Cucsa.332640 Cucsa.332790 Cucsa.333860 Cucsa.334250 Cucsa.335780
Cucsa.337260 Cucsa.337340 Cucsa.337400 Cucsa.337790 Cucsa.337820 Cucsa.337980 Cucsa.338410 Cucsa.338620 Cucsa.339120 Cucsa.339940 Cucsa.340060 Cucsa.340070 Cucsa.340250 Cucsa.340610 Cucsa.340660 Cucsa.340770 Cucsa.341590 Cucsa.341830 Cucsa.342200 Cucsa.343020 Cucsa.343130 Cucsa.343180 Cucsa.346000 Cucsa.350930 Cucsa.351000
Cucsa.352150 Cucsa.352360 Cucsa.352600 Cucsa.355580 Cucsa.356880 Cucsa.356920 Cucsa.357440 Cucsa.357550 Cucsa.358470 Cucsa.362040 Cucsa.362170 Cucsa.362180 Cucsa.362210 Cucsa.362250 Cucsa.362280 Cucsa.362350 Cucsa.362410 Cucsa.362840 Cucsa.363700 Cucsa.364990 Cucsa.365380 Cucsa.365790 Cucsa.365800 Cucsa.366520 Cucsa.366750
Cucsa.368550 Cucsa.368600 Cucsa.368670 Cucsa.369490 Cucsa.370500 Cucsa.370560 Cucsa.370570 Cucsa.372040 Cucsa.374670 Cucsa.375280 Cucsa.375470 Cucsa.377280 Cucsa.377380 Cucsa.378770 Cucsa.378810 Cucsa.383070 Cucsa.383320 Cucsa.383670 Cucsa.383760 Cucsa.384930 Cucsa.385320 Cucsa.385750 Cucsa.385970 Cucsa.387080 Cucsa.388600
Cucsa.388710 Cucsa.391740 Cucsa.391780 Cucsa.392390 Cucsa.393870 Cucsa.394460 Cucsa.394490 Cucsa.394500 Cucsa.394680 Cucsa.394800 Cucsa.395050 Cucsa.395080 Cucsa.396050 Cucsa.397700
